Hbegf
Organism: Rattus norvegicus (translated from human by orthology)
Identifier: Q06175
Protein name: Proheparin-binding EGF-like growth factor

Regulation collected from pathway and interaction resources:
Adam17 activates Hbegf [ACSN, SIGNOR; PMID 16054021, 18372913, 26284334]
Egfr acts on Hbegf [BioGRID, CellCall, CellPhoneDB, HPRD, IntAct, PhosphoPoint, Wang; PMID 12725245, 28988771, 9135143]
Mmp1 activates Hbegf [Cellinker, SIGNOR; PMID 25249545, 20946474]
Mmp1b activates Hbegf [Cellinker, SIGNOR; PMID 25249545, 20946474]
A6I060 acts on Hbegf [Cellinker; PMID 32589946]
Erbb4 acts on Hbegf [CellCall, HPRD, PhosphoPoint, Wang; PMID 9135143]
Mmp3 activates Hbegf [SIGNOR; PMID 11043579]
Signalling regulators without a cited paper, each activates Hbegf: A6JXD0 [Wang]; Gpc1, Mmp24, Mmp25 [KEGG]; Mmp2 [KEGG, Wang]
Sp1 (Transcription factor Sp1) induces transcription of Hbegf [ExTRI, GEREDB, PAZAR, TRRUST, DoRothEA confidence D; PMID 15761212, 19201846, 22641673, 14764442]
Myod1 induces transcription of Hbegf [ExTRI, GEREDB, TRRUST, DoRothEA confidence D; PMID 22641673, 7629148]
Wt1 induces transcription of Hbegf [TRRUST, DoRothEA confidence D; PMID 17430890, 22641673]
A0A0G2JSI8 regulates transcription of Hbegf [HTRIdb; PMID 20610535]
A6HC66 induces transcription of Hbegf [TRRUST, DoRothEA confidence D; PMID 22641673]
Cdx2 induces transcription of Hbegf [ExTRI, NTNU.Curated; PMID 12223343]
Egr1 induces transcription of Hbegf [ARACNe-GTEx, ExTRI, NTNU.Curated, PAZAR, DoRothEA confidence D; PMID 20190820]
Ets2 induces transcription of Hbegf [ARACNe-GTEx, ExTRI, NTNU.Curated, RegNetwork, TRED, DoRothEA confidence D; PMID 9111309]
Foxp3 regulates transcription of Hbegf [HTRIdb; PMID 20554955]
Nfkb1 induces transcription of Hbegf [TRRUST, DoRothEA confidence D; PMID 22641673]
Pdx1 (Pancreas/duodenum homeobox protein 1) induces transcription of Hbegf [ExTRI, NTNU.Curated; PMID 9360990]
Ppard induces transcription of Hbegf [ExTRI, NTNU.Curated; PMID 17637826]
Rela induces transcription of Hbegf [TRRUST, DoRothEA confidence D; PMID 22641673]
Runx2 represses transcription of Hbegf [ExTRI, NTNU.Curated; PMID 24136232]
Sp3 induces transcription of Hbegf [TRRUST, DoRothEA confidence D; PMID 22641673]
Sp4 regulates transcription of Hbegf [PAZAR; PMID 14764442]
Tp53 (Cellular tumor antigen p53) induces transcription of Hbegf [ExTRI, NTNU.Curated; PMID 11296226]
Binding partners, no direction known: Bag1 [HPRD, Lit-BM-17; PMID 11340068]; Zbtb16 [BioGRID, HINT, HPRD, Lit-BM-17; PMID 15219838, 14597771]